A KEGG organism pathway
Organism: Acidobacterium capsulatum (Prokaryotes > Bacteria > Acidobacteriota > Acidobacterium)
The steps and any description are KEGG's general ones. This genome's genes are matched to them by orthology.

[Reaction sequence 1 (genes listed for only part of it)]
Step 1: D-Glyceraldehyde 3-phosphate + Pyruvate <=> 1-Deoxy-D-xylulose 5-phosphate. Pyruvate + D-Glyceraldehyde 3-phosphate <=> 1-Deoxy-D-xylulose 5-phosphate + CO2 (R05636, EC 2.2.1.7). Catalysed by 1-deoxy-D-xylulose-5-phosphate synthase: dxs (ACP_2818).
Step 2: 1-Deoxy-D-xylulose 5-phosphate => 2-C-Methyl-D-erythritol 4-phosphate. 2-C-Methyl-D-erythritol 4-phosphate + NADP+ <=> 1-Deoxy-D-xylulose 5-phosphate + NADPH + H+ (R05688, EC 1.1.1.267). Catalysed by 1-deoxy-D-xylulose-5-phosphate reductoisomerase: dxr (ACP_1612).
Step 3: 2-C-Methyl-D-erythritol 4-phosphate => 4-(Cytidine 5'-diphospho)-2-C-methyl-D-erythritol. 2-C-Methyl-D-erythritol 4-phosphate + CTP <=> 4-(Cytidine 5'-diphospho)-2-C-methyl-D-erythritol + Diphosphate (R05633, EC 2.7.7.60). Catalysed by 2-C-methyl-D-erythritol 4-phosphate cytidylyltransferase: ispD (ACP_1617).
Step 4: 4-(Cytidine 5'-diphospho)-2-C-methyl-D-erythritol => 2-Phospho-4-(cytidine 5'-diphospho)-2-C-methyl-D-erythritol. 4-(Cytidine 5'-diphospho)-2-C-methyl-D-erythritol + ATP <=> 2-Phospho-4-(cytidine 5'-diphospho)-2-C-methyl-D-erythritol + ADP (R05634, EC 2.7.1.148). Catalysed by 4-diphosphocytidyl-2-C-methyl-D-erythritol kinase: ispE (ACP_2071).
Step 5: 2-Phospho-4-(cytidine 5'-diphospho)-2-C-methyl-D-erythritol => 2-C-Methyl-D-erythritol 2,4-cyclodiphosphate. 2-Phospho-4-(cytidine 5'-diphospho)-2-C-methyl-D-erythritol <=> 2-C-Methyl-D-erythritol 2,4-cyclodiphosphate + CMP (R05637, EC 4.6.1.12). Catalysed by 2-C-methyl-D-erythritol 2,4-cyclodiphosphate synthase: ispF (ACP_1616).
Step 6: 2-C-Methyl-D-erythritol 2,4-cyclodiphosphate => 1-Hydroxy-2-methyl-2-butenyl 4-diphosphate. 2-C-Methyl-D-erythritol 2,4-cyclodiphosphate + 2 Reduced ferredoxin <=> 1-Hydroxy-2-methyl-2-butenyl 4-diphosphate + H2O + 2 Oxidized ferredoxin (R08689, EC 1.17.7.1). Catalysed by (E)-4-hydroxy-3-methylbut-2-enyl-diphosphate synthase: ispG (ACP_3039). Alternatively: 1-Hydroxy-2-methyl-2-butenyl 4-diphosphate + H2O + Oxidized flavodoxin <=> 2-C-Methyl-D-erythritol 2,4-cyclodiphosphate + Reduced flavodoxin (R10859, EC 1.17.7.3). Catalysed by (E)-4-hydroxy-3-methylbut-2-enyl-diphosphate synthase: ispG.
Step 7: 1-Hydroxy-2-methyl-2-butenyl 4-diphosphate => Isopentenyl diphosphate. 1-Hydroxy-2-methyl-2-butenyl 4-diphosphate + 2 Reduced ferredoxin + 2 H+ <=> Isopentenyl diphosphate + 2 Oxidized ferredoxin + H2O (R05884, EC 1.17.7.4). Catalysed by 4-hydroxy-3-methylbut-2-en-1-yl diphosphate reductase: ispH (ACP_3328).
Step 8: Isopentenyl diphosphate <=> Dimethylallyl diphosphate. Reaction R01123. No gene is listed for this step.

[Reaction sequence 2]
Step 1: Dimethylallyl diphosphate + Isopentenyl diphosphate => Geranyl diphosphate. Dimethylallyl diphosphate + Isopentenyl diphosphate <=> Diphosphate + Geranyl diphosphate (R01658, EC 2.5.1.1). Catalysed by geranylgeranyl diphosphate synthase, type II: crtE1 (ACP_0882), crtE2 (ACP_1656).
Step 2: Geranyl diphosphate + Isopentenyl diphosphate => trans,trans-Farnesyl diphosphate. Geranyl diphosphate + Isopentenyl diphosphate <=> Diphosphate + trans,trans-Farnesyl diphosphate (R02003, EC 2.5.1.10). Catalysed by geranylgeranyl diphosphate synthase, type II: crtE1, crtE2.
Step 3: trans,trans-Farnesyl diphosphate + Isopentenyl diphosphate => Geranylgeranyl diphosphate. trans,trans-Farnesyl diphosphate + Isopentenyl diphosphate <=> Diphosphate + Geranylgeranyl diphosphate (R02061, EC 2.5.1.29). Catalysed by geranylgeranyl diphosphate synthase, type II: crtE1, crtE2.

[Further reactions]
  Acetyl-CoA <=> Acetoacetyl-CoA. 2 Acetyl-CoA <=> CoA + Acetoacetyl-CoA (R00238, EC 2.3.1.9). Catalysed by acetyl-CoA C-acetyltransferase: ACP_2309.
  trans-Anhydromevalonate 5-phosphate => Isopentenyl phosphate. trans-Anhydromevalonate 5-phosphate <=> Isopentenyl phosphate + CO2 (R12895, EC 4.1.1.126). Catalysed by flavin prenyltransferase: ubiX (ACP_2462).
  1-Hydroxy-2-methyl-2-butenyl 4-diphosphate => Dimethylallyl diphosphate. Dimethylallyl diphosphate + 2 Oxidized ferredoxin + H2O <=> 1-Hydroxy-2-methyl-2-butenyl 4-diphosphate + 2 Reduced ferredoxin + 2 H+ (R08210, EC 1.17.7.4). Catalysed by 4-hydroxy-3-methylbut-2-en-1-yl diphosphate reductase: ispH.
  trans,trans-Farnesyl diphosphate => di-trans,poly-cis-Undecaprenyl diphosphate. trans,trans-Farnesyl diphosphate + 8 Isopentenyl diphosphate <=> di-trans,poly-cis-Undecaprenyl diphosphate + 8 Diphosphate (R06447, EC 2.5.1.31). Catalysed by undecaprenyl diphosphate synthase: uppS (ACP_1627).
  trans,trans-Farnesyl diphosphate => all-trans-Octaprenyl diphosphate. trans,trans-Farnesyl diphosphate + 5 Isopentenyl diphosphate <=> all-trans-Octaprenyl diphosphate + 5 Diphosphate (R09248, EC 2.5.1.90). Catalysed by octaprenyl-diphosphate synthase: ACP_2839.

This pathway is Terpenoid backbone biosynthesis - Acidobacterium capsulatum.
KEGG pathway aca00900
Class: Metabolism > Metabolism of terpenoids and polyketides
